putrescine biosynthesis III

Organism: Zea mays CML52
Source: MaizeGDB_E2P2_CML52 E2P2 pathway table (computationally predicted pathway/genome database)

Identifier: PWY-46
Synonyms: ODC pathway
Pathway class: Putrescine Biosynthesis
Part of: superpathway of polyamine biosynthesis II
Linked pathways: putrescine -> spermidine biosynthesis I
Evidence in the reference record: experimental

Summary (from the reference record of this pathway):
General Backround The polyamines (the most common of which are putrescine, spermidine, and spermine) are a group of positively charged organic polycations that are involved in many biological processes, including binding to nucleic acids, stabilizing membranes, and stimulating several enzymes [PMID 3157043, 4873311, 1409623, 2185470]. While it is clear that polyamines are essential for normal cell growth, we still do not fully understand their specific molecular functions in vivo [PMID 3157043]. putrescine and spermidine are found in all life forms, and spermine is found mostly in eukaryotes. putrescine can be formed either directly from L-ornithine by ornithine decarboxylase (ODC) (see putrescine biosynthesis III) or indirectly from L-arginine by arginine decarboxylase (ADC) (see putrescine biosynthesis I and putrescine biosynthesis II). While the ODC pathway was considered the only mammalian pathway for polyamine biosynthesis, recently the presence of the ADC pathway in mammals has been demonstrated [PMID 11804860, 14738999]. In higher plants the presence of both pathways has been known for some time [PMID 11537482]. In bacteria, both pathways are common, and are often found side by side in the same organism [PMID 3157043]. About This Pathway In the ODC pathway putrescine is generated in a single reaction from L-ornithine by the enzyme ornithine decarboxylase. L-ornithine can be decarboxylated into putrescine for two purposes - either anabolically, for the generation of putrescine as a polyamine on its own, or as a precursor of spermidine, or catabolically, as a carbon and nitrogen source. Catabolic L-ornithine degradation is illustrated in the pathway superpathway of ornithine degradation. Enteric bacteria possess two forms of ornithine decarboxylase, a biosynthetic (or constitutive) form (for example, ornithine decarboxylase, biosynthetic), apparently present in all strains of Escherichia coli, and a biodegradative (or inducible) form (for example, ornithine decarboxylase, degradative), which is present in only some strains of Escherichia coli [PMID 3157043, 1939141]. Other organisms, such as Pseudomonas aeruginosa appear to have only a single ornithine decarboxylase, which is regulated in a complex manner to ensure proper expression for both polyamine biosynthesis and catabolism. Biosynthetic ornithine decarboxylase is inhibited by both putrescine and spermidine, and is activated by GTP and other nucleotides [PMID 4370496]. A synthetic compound, difluoromethylornithine, is a very potent mechanism-based (suicide) irreversible inhibitor of most ornithine decarboxylases, which has attracted much attention [PMID 6421528]. Interestingly, the Escherichia coli K-12 enzyme is completely immune to this inhibitor [PMID 6800359]. The formation of putrescine by the catalytic action of ornithine decarboxylase in Saccharomyces cerevisiae has been determined utilizing null mutants of the encoding gene (Δspe1) which are unable to grow but can be rescued by addition of polyamines to the growth medium [PMID 7929015, 7492339]. The regulation of the ornithine decarboxylase activity in yeast has been proposed to occur via an antizyme-like mechanism which controls the degradation of the enzyme [PMID 11535806].

Reaction steps:
1. H2O + L-arginine => urea + L-ornithine (EC 3.5.3.1; ARGINASE-RXN)
   enzyme: arginase, encoded by Zm00019ab405280
2. L-ornithine + H+ => putrescine + CO2 (EC 4.1.1.17; ORNDECARBOX-RXN)
   enzyme: ornithine decarboxylase, encoded by Zm00019ab110590, Zm00019ab308040, Zm00019ab319450

Genes (4): Zm00019ab405280, Zm00019ab110590, Zm00019ab308040, Zm00019ab319450
